Organism: Coffea canephora
Source: MapMan bin assignment (PLAZA 5.0)

Genes assigned to this bin (1):
- Cc03_g01780

MapMan bin: Cell cycle organisation > mitosis and meiosis > chromatin condensation > condensin II complex > component CAP-D2B
Identifier: 13.3.1.3.1
Parent bin: Cell cycle organisation > mitosis and meiosis > chromatin condensation > condensin II complex
